MapMan bin: Solute transport > channels > copper cation channel (COPT)
Species: Lonicera japonica
Database: MapMan bin assignment (PLAZA 5.0)
Identifier: 24.3.12
Parent bin: Solute transport > channels

Genes assigned to this bin (7):
- Lj3C420T1
- Lj3A421G11
- Lj7P209T18
- Lj2C85T5
- Lj3P959T36
- Lj2C85T2
- Lj2P1071T11
